Pentose phosphate pathway in Epilithonimonas lactis

Class: Carbohydrate degradation. Proteins placed by automatic annotation (unreviewed entries).

Sub-pathway: D-glyceraldehyde 3-phosphate and beta-D-fructose 6-phosphate from D-ribose 5-phosphate and D-xylulose 5-phosphate (non-oxidative stage)
Step 2 of 3: transaldolase (EC 2.2.1.2). Genes: tal (IO89_15675, A0A085B915)
  D-sedoheptulose 7-phosphate + D-glyceraldehyde 3-phosphate = D-erythrose 4-phosphate + beta-D-fructose 6-phosphate [RHEA:17053]

Sub-pathway: D-ribulose 5-phosphate from D-glucose 6-phosphate (oxidative stage)
Step 1 of 3: glucose-6-phosphate dehydrogenase (NADP(+)) (EC 1.1.1.49); glucose-6-phosphate dehydrogenase [NAD(P)(+)] (EC 1.1.1.363). Genes: zwf (IO89_17490, A0A085B754)
  D-glucose 6-phosphate + NADP(+) = 6-phospho-D-glucono-1,5-lactone + NADPH + H(+) [RHEA:15841]
Step 3 of 3: phosphogluconate dehydrogenase (NADP(+)-dependent, decarboxylating) (EC 1.1.1.44). Genes: IO89_17485 (A0A085B753)
  6-phospho-D-gluconate + NADP(+) = D-ribulose 5-phosphate + CO2 + NADPH [RHEA:10116]
